# O-Antigen nucleotide sugar biosynthesis - Neurospora crassa
KEGG pathway ncr00541
Organism: Neurospora crassa (Eukaryotes > Fungi > Ascomycetes > Sordariomycetes)
Projected from a reference pathway through KEGG orthologs, so not all of it need apply to this organism.
Class: Metabolism > Glycan biosynthesis and metabolism

UDP-L-Rha biosynthesis, UDP-Glc => UDP-L-Rha (module M01021, partly present):
1. UDP-glucose => UDP-4-dehydro-6-deoxy-D-glucose. Reaction R00293. No gene is listed for this step.
2. UDP-4-dehydro-6-deoxy-D-glucose <=> UDP-4-keto-rhamnose (R08704, EC 1.1.1.-, 5.1.3.-). Catalysed by 3,5-epimerase/4-reductase: NCU10683.
3. UDP-4-keto-rhamnose => UDP-L-rhamnose. UDP-4-keto-rhamnose + NADPH + H+ <=> UDP-L-rhamnose + NADP+ (R08705, EC 1.1.1.-). Catalysed by 3,5-epimerase/4-reductase: NCU10683.

Further reactions:
  UDP-glucose => UDP-glucuronate. UDP-glucose + H2O + 2 NAD+ <=> UDP-glucuronate + 2 NADH + 2 H+ (R00286, EC 1.1.1.22). Catalysed by UDPglucose 6-dehydrogenase: NCU04936, NCU08228.
  D-Mannose 1-phosphate <=> GDP-mannose. GTP + D-Mannose 1-phosphate <=> Diphosphate + GDP-mannose (R00885, EC 2.7.7.13). Catalysed by mannose-1-phosphate guanylyltransferase: NCU05937, NCU06003.
  Ferricytochrome b5 => Ferrocytochrome b5. NADH + 2 Ferricytochrome b5 <=> NAD+ + 2 Ferrocytochrome b5 + H+ (R00100, EC 1.6.2.2). Catalysed by cytochrome-b5 reductase: NCU00216, NCU03112, NCU06518, NCU08060.
  D-Glucose 1-phosphate <=> UDP-glucose. UTP + D-Glucose 1-phosphate <=> Diphosphate + UDP-glucose (R00289, EC 2.7.7.9). Catalysed by UTP--glucose-1-phosphate uridylyltransferase: NCU02797.
  N-Acetyl-alpha-D-glucosamine 1-phosphate => UDP-N-acetyl-alpha-D-glucosamine. UTP + N-Acetyl-alpha-D-glucosamine 1-phosphate <=> Diphosphate + UDP-N-acetyl-alpha-D-glucosamine (R00416, EC 2.7.7.23). Catalysed by UDP-N-acetylglucosamine/UDP-N-acetylgalactosamine diphosphorylase: NCU02109.
